EMBL GEMs Desulfacinum hydrothermale DSM 13146: Putative Transporters
Organism: Desulfacinum hydrothermale DSM 13146
3 reactions and 1 gene.
The model file names no subsystems; reactions are grouped by the subsystem or pathway that their identifiers have in BiGG, VMH, KEGG or MetaCyc, so a group may be only a fragment of its pathway.

1. D-glucarate transport via proton symport, reversible
   D-Glucarate [extracellular space] + H+ [extracellular space] <-> D-Glucarate [cytosol] + H+ [cytosol]

2. 3-hydroxycinnamic acid transport via proton symport, reversible
   3-hydroxycinnamic acid [extracellular space] + H+ [extracellular space] <-> 3-hydroxycinnamic acid [cytosol] + H+ [cytosol]
   Genes: WP_084057726.1

3. 3-(3-hydroxyphenyl)propionate transport via proton symport, reversible
   3-(3-hydroxy-phenyl)propionate [extracellular space] + H+ [extracellular space] <-> 3-(3-hydroxy-phenyl)propionate [cytosol] + H+ [cytosol]
   Genes: WP_084057726.1